A KEGG organism pathway
Organism: Kwoniella bestiolae (Eukaryotes > Fungi > Basidiomycetes > Tremellomycetes)
Genes are placed on KEGG's reference pathway by orthology. The organism may not use every step.

[Reactions]
D-erythro-3-Methylmalate <=> 2-Oxobutanoate. 2-Oxobutanoate + CO2 + NADH + H+ <=> D-erythro-3-Methylmalate + NAD+ (R00994, EC 1.1.1.85). Catalysed by 3-isopropylmalate dehydrogenase: I302_103323 (30206425).
Pyruvate => (S)-2-Acetolactate. (S)-2-Acetolactate + CO2 <=> 2 Pyruvate (R00226, EC 2.2.1.6). Catalysed by acetolactate synthase I/II/III large subunit: I302_105854 (30209377); acetolactate synthase I/III small subunit: I302_106913 (30210220).
(3S)-Citramalyl-CoA <=> Pyruvate. (3S)-Citramalyl-CoA <=> Acetyl-CoA + Pyruvate (R00237, EC 4.1.3.25). Catalysed by (S)-citramalyl-CoA lyase: I302_105535 (30213217).

Name of this pathway: C5-Branched dibasic acid metabolism - Kwoniella bestiolae
KEGG pathway kbi00660
Class: Metabolism > Carbohydrate metabolism
